A KEGG organism pathway
Organism: Cynara cardunculus var. scolymus (artichoke) (Eukaryotes > Plants > Eudicots > Daisy family)
Derived from the reference map by orthology, which does not show that the pathway is active here.

Reaction sequence 1
Step 1: Ethanolamine => Ethanolamine phosphate. ATP + Ethanolamine <=> ADP + Ethanolamine phosphate (R01468, EC 2.7.1.82). Catalysed by ethanolamine kinase: 112508127, 112501170; choline/ethanolamine kinase: LOC112503548 (112503548), LOC112514763 (112514763), LOC112519536 (112519536).
Step 2: Ethanolamine phosphate => CDP-ethanolamine. CTP + Ethanolamine phosphate <=> Diphosphate + CDP-ethanolamine (R02038, EC 2.7.7.14). Catalysed by ethanolamine-phosphate cytidylyltransferase: LOC112500242 (112500242), LOC112518119 (112518119), LOC112517446 (112517446).
Step 3: CDP-ethanolamine => Phosphatidylethanolamine. CDP-ethanolamine + 1,2-Diacyl-sn-glycerol <=> CMP + Phosphatidylethanolamine (R02057, EC 2.7.8.1). Catalysed by ethanolaminephosphotransferase: 112508886, 112500444.

Reaction sequence 2 (genes listed for only part of it)
Step 1: Choline => Choline phosphate. ATP + Choline <=> ADP + Choline phosphate (R01021, EC 2.7.1.32). Catalysed by choline/ethanolamine kinase: LOC112503548, LOC112514763, LOC112519536.
Step 2: Choline phosphate => CDP-choline. CTP + Choline phosphate <=> Diphosphate + CDP-choline (R01890, EC 2.7.7.15). Catalysed by choline-phosphate cytidylyltransferase: LOC112521279 (112521279), LOC112520436 (112520436).
Step 3: CDP-choline => Phosphatidylcholine. Reaction R01321. No gene is listed for this step.

Reaction sequence 3 (genes listed for only part of it)
Step 1: Phosphatidate => CDP-diacylglycerol. CTP + Phosphatidate <=> Diphosphate + CDP-diacylglycerol (R01799, EC 2.7.7.41). Catalysed by phosphatidate cytidylyltransferase: 112501820, 112499852, 112514961, 112526748, 112522787.
Step 2: CDP-diacylglycerol => Phosphatidylserine. Reaction R01800. No gene is listed for this step.
Step 3: Phosphatidylserine => Phosphatidylethanolamine. Phosphatidylserine <=> Phosphatidylethanolamine + CO2 (R02055, EC 4.1.1.65). Catalysed by phosphatidylserine decarboxylase: 112500884, 112506482, 112520709.

Further reactions
Phosphatidyl-N-methylethanolamine => Phosphatidyl-N-dimethylethanolamine. S-Adenosyl-L-methionine + Phosphatidyl-N-methylethanolamine <=> S-Adenosyl-L-homocysteine + Phosphatidyl-N-dimethylethanolamine (R03424, EC 2.1.1.71). Catalysed by phosphatidyl-N-methylethanolamine N-methyltransferase: 112514655.
Phosphatidyl-N-dimethylethanolamine => Phosphatidylcholine. S-Adenosyl-L-methionine + Phosphatidyl-N-dimethylethanolamine <=> S-Adenosyl-L-homocysteine + Phosphatidylcholine (R01320, EC 2.1.1.71). Catalysed by phosphatidyl-N-methylethanolamine N-methyltransferase: 112514655.
Phosphatidylcholine => Phosphatidate. Phosphatidylcholine + H2O <=> Phosphatidate + Choline (R01310, EC 3.1.4.4). Catalysed by phospholipase D1/2: 112502325, 112501781, 112508595, 112510280, 112527344, 112513604, 112516776, 112529346, 112519231, 112526428, 112527504, 112527202, 112516434, 112515116, 112524598, 112516632, 112529215, 112511081, 112517345; phospholipase D3/4: LOC112506736 (112506736).
Phosphatidate => 1,2-Diacyl-sn-glycerol. Phosphatidate + H2O <=> 1,2-Diacyl-sn-glycerol + Orthophosphate (R02239, EC 3.1.3.4). Catalysed by phosphatidate phosphatase LPIN: LOC112509645 (112509645), LOC112519848 (112519848), LOC112510910 (112510910); diacylglycerol diphosphate phosphatase / phosphatidate phosphatase: 112508571, 112522957, 112525199, 112522948, 112527944, 112515316.
1,2-Diacyl-sn-glycerol => Phosphatidate. ATP + 1,2-Diacyl-sn-glycerol <=> ADP + Phosphatidate (R02240, EC 2.7.1.107). Catalysed by diacylglycerol kinase (ATP): 112500810, 112503242, 112507677, 112523949, 112525033, 112510480, 112514442, 112514618.
Phosphatidylcholine => Choline phosphate + 1,2-Diacyl-sn-glycerol. Phosphatidylcholine + H2O <=> 1,2-Diacyl-sn-glycerol + Choline phosphate (R01312, EC 3.1.4.3). Catalysed by phospholipase C: LOC112510122 (112510122), LOC112517925 (112517925), LOC112523576 (112523576), LOC112522781 (112522781).
Phosphatidylcholine => 1-Acyl-sn-glycero-3-phosphocholine. Phosphatidylcholine + H2O <=> 1-Acyl-sn-glycero-3-phosphocholine + Fatty acid (R01315, EC 3.1.1.4). Catalysed by secretory phospholipase A2: LOC112502083 (112502083); TAG lipase / steryl ester hydrolase / phospholipase A2 / LPA acyltransferase: 112508224, 112513615, 112518451.
1-Acyl-sn-glycero-3-phosphocholine => Phosphatidylcholine. Acyl-CoA + 1-Acyl-sn-glycero-3-phosphocholine <=> CoA + Phosphatidylcholine (R01318, EC 2.3.1.23). Catalysed by lysophosphatidylcholine acyltransferase / lyso-PAF acetyltransferase: 112502328, 112509641, 112511779, 112527005; lysophospholipid acyltransferase: 112529520, 112521251, 112528713.
Phosphatidylcholine => 2-Acyl-sn-glycero-3-phosphocholine. Phosphatidylcholine + H2O <=> 2-Acyl-sn-glycero-3-phosphocholine + Fatty acid (R01316, EC 3.1.1.32). Catalysed by phospholipase A1: LOC112526931 (112526931), LOC112522402 (112522402), LOC112528926 (112528926); phospholipase A1: LOC112525096 (112525096), LOC112515236 (112515236).
sn-Glycero-3-phosphocholine => sn-Glycerol 3-phosphate + Choline. sn-Glycero-3-phosphocholine + H2O <=> Choline + sn-Glycerol 3-phosphate (R01030, EC 3.1.4.46). Catalysed by glycerophosphoryl diester phosphodiesterase: 112514440; glycerophosphodiester phosphodiesterase: 112514873, 112527790.
sn-Glycerol 3-phosphate <=> Glycerone phosphate. sn-Glycerol 3-phosphate + NAD+ <=> Glycerone phosphate + NADH + H+ (R00842, EC 1.1.1.8). Catalysed by glycerol-3-phosphate dehydrogenase (NAD+): 112510260, 112519432, 112518391, 112515370.
1-Acyl-sn-glycerol 3-phosphate => Phosphatidate. Phosphatidate + CoA <=> 1-Acyl-sn-glycerol 3-phosphate + Acyl-CoA (R02241, EC 2.3.1.51). Catalysed by 1-acyl-sn-glycerol-3-phosphate acyltransferase: 112503009; lysocardiolipin and lysophospholipid acyltransferase: LOC112510341 (112510341), LOC112517076 (112517076), LOC112510902 (112510902); lysophospholipid acyltransferase: 112529520, 112521251, 112528713; lysophosphatidic acid acyltransferase / lysophosphatidylinositol acyltransferase: LOC112508704 (112508704), LOC112505821 (112505821), LOC112507262 (112507262), LOC112518434 (112518434); TAG lipase / steryl ester hydrolase / phospholipase A2 / LPA acyltransferase: 112508224, 112513615, 112518451.
sn-Glycerol 3-phosphate <=> Glycerone phosphate. sn-Glycerol 3-phosphate + FAD <=> Glycerone phosphate + FADH2 (R00848, EC 1.1.5.3). Catalysed by glycerol-3-phosphate dehydrogenase: 112524446, 112524447.
sn-Glycerol 3-phosphate => 1-Acyl-sn-glycerol 3-phosphate. sn-Glycerol 3-phosphate + Acyl-CoA <=> 1-Acyl-sn-glycerol 3-phosphate + CoA (R00851, EC 2.3.1.15). Catalysed by glycerol-3-phosphate O-acyltransferase: 112501742; glycerol-3-phosphate O-acyltransferase 3/4: 112507134; glycerol-3-phosphate acyltransferase: 112526348, 112526038, 112523124, 112518548, 112525701, 112526894, 112518213, 112528941.
CDP-glycerol => sn-Glycerol 3-phosphate. CDP-glycerol + H2O <=> CMP + sn-Glycerol 3-phosphate (R00855, EC 3.6.1.16). Catalysed by manganese-dependent ADP-ribose/CDP-alcohol diphosphatase: 112508842.
Acyl-CoA + sn-Glycerol 3-phosphate => 2-Acyl-sn-glycerol 3-phosphate. sn-Glycerol 3-phosphate + Acyl-CoA <=> 2-Acyl-sn-glycerol 3-phosphate + CoA (R06872, EC 2.3.1.198). Catalysed by glycerol-3-phosphate acyltransferase: 112526348, 112526038, 112523124, 112518548, 112525701, 112526894, 112518213, 112528941.
Phosphatidylserine => 2-Acyl-sn-glycero-3-phosphoserine. Phosphatidylserine + H2O <=> 2-Acyl-sn-glycero-3-phosphoserine + Fatty acid (R04034, EC 3.1.1.32). Catalysed by phospholipase A1: LOC112526931, LOC112522402, LOC112528926; phospholipase A1: LOC112525096, LOC112515236.
2-Acyl-sn-glycero-3-phosphocholine => sn-Glycero-3-phosphocholine. 2-Acyl-sn-glycero-3-phosphocholine + H2O <=> sn-Glycero-3-phosphocholine + Fatty acid (R02747, EC 3.1.1.5). Catalysed by lysophospholipase II: LOC112507150 (112507150), LOC112509530 (112509530), LOC112501871 (112501871), LOC112500351 (112500351), LOC112521002 (112521002), LOC112521219 (112521219), LOC112517102 (112517102), LOC112511273 (112511273).
Phosphatidylethanolamine => Phosphatidate. Phosphatidylethanolamine + H2O <=> Ethanolamine + Phosphatidate (R02051, EC 3.1.4.4). Catalysed by phospholipase D1/2: 112502325, 112501781, 112508595, 112510280, 112527344, 112513604, 112516776, 112529346, 112519231, 112526428, 112527504, 112527202, 112516434, 112515116, 112524598, 112516632, 112529215, 112511081, 112517345; phospholipase D3/4: LOC112506736.
Phosphatidylethanolamine => Ethanolamine phosphate + 1,2-Diacyl-sn-glycerol. Phosphatidylethanolamine + H2O <=> 1,2-Diacyl-sn-glycerol + Ethanolamine phosphate (R02052, EC 3.1.4.3). Catalysed by phospholipase C: LOC112510122, LOC112517925, LOC112523576, LOC112522781.
Ethanolamine phosphate => N-Methylethanolamine phosphate. S-Adenosyl-L-methionine + Ethanolamine phosphate <=> S-Adenosyl-L-homocysteine + N-Methylethanolamine phosphate (R02037, EC 2.1.1.103). Catalysed by phosphoethanolamine N-methyltransferase: 112523504.
N-Methylethanolamine phosphate => Phosphodimethylethanolamine. S-Adenosyl-L-methionine + N-Methylethanolamine phosphate <=> S-Adenosyl-L-homocysteine + Phosphodimethylethanolamine (R06868, EC 2.1.1.103). Catalysed by phosphoethanolamine N-methyltransferase: 112523504.
Phosphodimethylethanolamine => Choline phosphate. S-Adenosyl-L-methionine + Phosphodimethylethanolamine <=> S-Adenosyl-L-homocysteine + Choline phosphate (R06869, EC 2.1.1.103). Catalysed by phosphoethanolamine N-methyltransferase: 112523504.
Phosphatidylethanolamine => 1-Acyl-sn-glycero-3-phosphoethanolamine. Phosphatidylethanolamine + H2O <=> 1-Acyl-sn-glycero-3-phosphoethanolamine + Fatty acid (R02053, EC 3.1.1.4). Catalysed by secretory phospholipase A2: LOC112502083; TAG lipase / steryl ester hydrolase / phospholipase A2 / LPA acyltransferase: 112508224, 112513615, 112518451.
sn-Glycero-3-phosphoethanolamine => Ethanolamine + sn-Glycerol 3-phosphate. sn-Glycero-3-phosphoethanolamine + H2O <=> Ethanolamine + sn-Glycerol 3-phosphate (R01470, EC 3.1.4.46). Catalysed by glycerophosphoryl diester phosphodiesterase: 112514440; glycerophosphodiester phosphodiesterase: 112514873, 112527790.
1-Acyl-sn-glycero-3-phosphoethanolamine => Phosphatidylethanolamine. Phosphatidylethanolamine + CoA <=> 1-Acyl-sn-glycero-3-phosphoethanolamine + Acyl-CoA (R04480, EC 2.3.1.23). Catalysed by lysophospholipid acyltransferase: 112529520, 112521251, 112528713.
Phosphatidylethanolamine => 2-Acyl-sn-glycero-3-phosphoethanolamine. Phosphatidylethanolamine + H2O <=> 2-Acyl-sn-glycero-3-phosphoethanolamine + Fatty acid (R02054, EC 3.1.1.32). Catalysed by phospholipase A1: LOC112526931, LOC112522402, LOC112528926; phospholipase A1: LOC112525096, LOC112515236.
2-Acyl-sn-glycero-3-phosphoethanolamine => sn-Glycero-3-phosphoethanolamine. 2-Acyl-sn-glycero-3-phosphoethanolamine + H2O <=> Fatty acid + sn-Glycero-3-phosphoethanolamine (R03417, EC 3.1.1.5). Catalysed by lysophospholipase II: LOC112507150, LOC112509530, LOC112501871, LOC112500351, LOC112521002, LOC112521219, LOC112517102, LOC112511273.
Phosphatidylethanolamine => Phosphatidylserine. Phosphatidylethanolamine + L-Serine <=> Phosphatidylserine + Ethanolamine (R07376, EC 2.7.8.29). Catalysed by phosphatidylserine synthase 2: 112527749, 112525661.
CDP-diacylglycerol => Phosphatidylglycerophosphate. CDP-diacylglycerol + sn-Glycerol 3-phosphate <=> CMP + Phosphatidylglycerophosphate (R01801, EC 2.7.8.5). Catalysed by CDP-diacylglycerol---glycerol-3-phosphate 3-phosphatidyltransferase: 112526080, 112518450.
Phosphatidylglycerophosphate => Phosphatidylglycerol. Phosphatidylglycerophosphate + H2O <=> Phosphatidylglycerol + Orthophosphate (R02029, EC 3.1.3.27). Catalysed by phosphatidylglycerophosphatase: 112525217.
Phosphatidylglycerol => 1,2-Diacyl-sn-glycerol + 1,2-Diacyl-sn-glycerol. Phosphatidylglycerol + H2O <=> 1,2-Diacyl-sn-glycerol + sn-Glycerol 3-phosphate (R02027, EC 3.1.4.3). Catalysed by phospholipase C: LOC112510122, LOC112517925, LOC112523576, LOC112522781.
CDP-diacylglycerol + Phosphatidylglycerol => Cardiolipin. Phosphatidylglycerol + CDP-diacylglycerol <=> Cardiolipin + CMP (R02030, EC 2.7.8.41). Catalysed by cardiolipin synthase (CMP-forming): 112519582.
Monolysocardiolipin => Cardiolipin. Acyl-CoA + Monolysocardiolipin <=> CoA + Cardiolipin (R09037, EC 2.3.1.-). Catalysed by monolysocardiolipin acyltransferase: 112504138, 112515605; lysocardiolipin and lysophospholipid acyltransferase: LOC112510341, LOC112517076, LOC112510902.
CDP-diacylglycerol => 1-Phosphatidyl-D-myo-inositol. CDP-diacylglycerol + myo-Inositol <=> CMP + 1-Phosphatidyl-D-myo-inositol (R01802, EC 2.7.8.11). Catalysed by CDP-diacylglycerol--inositol 3-phosphatidyltransferase: 112516533.
1-Acylglycerophosphoinositol => 1-Phosphatidyl-D-myo-inositol. Acyl-CoA + 1-Acylglycerophosphoinositol <=> CoA + 1-Phosphatidyl-D-myo-inositol (R09034, EC 2.3.1.-). Catalysed by lysocardiolipin and lysophospholipid acyltransferase: LOC112510341, LOC112517076, LOC112510902; lysophospholipid acyltransferase: 112529520, 112521251, 112528713; lysophosphatidic acid acyltransferase / lysophosphatidylinositol acyltransferase: LOC112508704, LOC112505821, LOC112507262, LOC112518434.
1-Acyl-sn-glycero-3-phosphoserine => Phosphatidylserine. Acyl-CoA + 1-Acyl-sn-glycero-3-phosphoserine <=> CoA + Phosphatidylserine (R09035, EC 2.3.1.-). Catalysed by lysophospholipid acyltransferase: 112529520, 112521251, 112528713.
1-Acyl-sn-glycero-3-phosphoglycerol => Phosphatidylglycerol. Acyl-CoA + 1-Acyl-sn-glycero-3-phosphoglycerol <=> CoA + Phosphatidylglycerol (R09036, EC 2.3.1.-). Catalysed by lysophosphatidylcholine acyltransferase / lyso-PAF acetyltransferase: 112502328, 112509641, 112511779, 112527005; lysocardiolipin and lysophospholipid acyltransferase: LOC112510341, LOC112517076, LOC112510902; lysophospholipid acyltransferase: 112529520, 112521251, 112528713.
L-Serine => Ethanolamine. L-Serine <=> Ethanolamine + CO2 (R12757, EC 4.1.1.-). Catalysed by serine decarboxylase: 112516725.

Compounds on the reference map, across all species
Acyl-CoA; L-Serine; Acetaldehyde; sn-Glycerol 3-phosphate; Glycerone phosphate; Choline; Phosphatidylcholine; Ethanolamine; CDP-diacylglycerol; CDP-choline; Phosphatidylglycerol; Ethanolamine phosphate; Phosphatidylethanolamine; Phosphatidate; CDP-glycerol; CDP-ethanolamine; Choline phosphate; sn-Glycerol 1-phosphate; 1,2-Diacyl-sn-glycerol; sn-Glycero-3-phosphocholine; 1-Acyl-sn-glycerol 3-phosphate; 1-Phosphatidyl-D-myo-inositol; N-Methylethanolamine phosphate; sn-Glycero-3-phosphoethanolamine; Phosphatidyl-N-methylethanolamine; Acetylcholine; Phosphatidylserine; Acylglycerone phosphate; 1-Acylglycerophosphoinositol; L-Serine-phosphoethanolamine; Phosphatidylglycerophosphate; 2-Acyl-sn-glycerol 3-phosphate; 1-Acyl-sn-glycero-3-phosphocholine; 2-Acyl-sn-glycero-3-phosphocholine; Phosphatidyl-N-dimethylethanolamine; 1-Acyl-sn-glycero-3-phosphoethanolamine; 3-(O-Geranylgeranyl)-sn-glycerol 1-phosphate; 2,3-Bis-(O-geranylgeranyl)-sn-glycerol 1-phosphate; 2-Acyl-sn-glycero-3-phosphoethanolamine; 2-Acyl-sn-glycero-3-phosphoserine; Aminoacyl-phosphatidylglycerol; Cardiolipin; Triethanolamine; Diethanolamine; Phosphodimethylethanolamine; CDP-2,3-bis-(O-geranylgeranyl)-sn-glycerol; 1-Acyl-sn-glycero-3-phosphoserine; 1-Acyl-sn-glycero-3-phosphoglycerol; Monolysocardiolipin; Diacylglycerylhomoserine; Diacylglyceryl-N,N,N-trimethylhomoserine; 2,3-Bis-(O-geranylgeranyl)-sn-glycero-1-phospho-L-serine; 2,3-Bis-(O-phytanyl)-sn-glycerol 1-phosphate; Heptaprenylglyceryl phosphate; Heptaprenylglycerol; Diacetylheptaprenylglycerol

The pathway described above: Glycerophospholipid metabolism - Cynara cardunculus var. scolymus (artichoke)
KEGG pathway ccav00564
Class: Metabolism > Lipid metabolism

Modules complete in this genome
Phosphatidylethanolamine (PE) biosynthesis, ethanolamine => PE (M00092)

Related pathways
Glycolysis / Gluconeogenesis; Glycine, serine and threonine metabolism; Glycerolipid metabolism; Inositol phosphate metabolism; Glycosylphosphatidylinositol (GPI)-anchor biosynthesis; Ether lipid metabolism; Pyruvate metabolism
